CDP-diacylglycerol biosynthesis in Microbacterium enclense

Class: Phospholipid metabolism. Proteins placed by automatic annotation (unreviewed entries).

Sub-pathway: CDP-diacylglycerol from sn-glycerol 3-phosphate
Step 3 of 3: phosphatidate cytidylyltransferase (EC 2.7.7.41). Genes: SAMN05216418_1206 (A0A1G6HHL1)
  a 1,2-diacyl-sn-glycero-3-phosphate + CTP + H(+) = a CDP-1,2-diacyl-sn-glycerol + diphosphate [RHEA:16229]
